Pathway: Nicotinate and nicotinamide metabolism - Sinorhizobium medicae
KEGG pathway smd00760
Organism: Sinorhizobium medicae (Prokaryotes > Bacteria > Alphaproteobacteria > Sinorhizobium)
The steps and any description are KEGG's general ones. This genome's genes are matched to them by orthology.
Class: Metabolism > Metabolism of cofactors and vitamins

## NAD biosynthesis, aspartate => quinolinate => NAD (module M00115, complete in this genome)
(1) L-Aspartate => Iminoaspartate. L-Aspartate + Oxygen <=> Iminoaspartate + Hydrogen peroxide (R00481, EC 1.4.3.16). Catalysed by L-aspartate oxidase: Smed_0700.
(2) Iminoaspartate => Quinolinate. Quinolinate + 2 H2O + Orthophosphate <=> Iminoaspartate + Glycerone phosphate (R04292, EC 2.5.1.72). Catalysed by quinolinate synthase: Smed_0699.
(3) Quinolinate => Nicotinate D-ribonucleotide. Nicotinate D-ribonucleotide + Diphosphate + CO2 <=> Quinolinate + 5-Phospho-alpha-D-ribose 1-diphosphate (R03348, EC 2.4.2.19). Catalysed by nicotinate-nucleotide pyrophosphorylase (carboxylating): Smed_0701.
(4) Nicotinate D-ribonucleotide <=> Deamino-NAD+. ATP + Nicotinate D-ribonucleotide <=> Diphosphate + Deamino-NAD+ (R03005, EC 2.7.7.18). Catalysed by nicotinate-nucleotide adenylyltransferase: Smed_3012.
(5) Deamino-NAD+ => NAD+. ATP + Deamino-NAD+ + Ammonia <=> AMP + Diphosphate + NAD+ (R00189, EC 6.3.1.5). Catalysed by NAD+ synthase: Smed_4337, Smed_1566.

## Further reactions
* Maleic acid <=> Fumarate (R01087, EC 5.2.1.1). Catalysed by maleate isomerase: Smed_3696.
* Succinate semialdehyde => Succinate. Succinate semialdehyde + NAD+ + H2O <=> Succinate + NADH + H+ (R00713, EC 1.2.1.16). Catalysed by succinate-semialdehyde dehydrogenase / glutarate-semialdehyde dehydrogenase: Smed_3739, Smed_4676, Smed_5600, Smed_5259, Smed_6245, Smed_3222.
* Succinate semialdehyde => Succinate. Succinate semialdehyde + NADP+ + H2O <=> Succinate + NADPH + H+ (R00714, EC 1.2.1.16, 1.2.1.79). Catalysed by succinate-semialdehyde dehydrogenase / glutarate-semialdehyde dehydrogenase: Smed_3739, Smed_4676, Smed_5600, Smed_5259, Smed_6245, Smed_3222.
* Nicotinate D-ribonucleotide <=> Nicotinate. Nicotinate D-ribonucleotide + Diphosphate + ADP + Orthophosphate <=> Nicotinate + 5-Phospho-alpha-D-ribose 1-diphosphate + ATP + H2O + H+ (R01724, EC 6.3.4.21). Catalysed by nicotinate phosphoribosyltransferase: Smed_0200.
* Nicotinate D-ribonucleotide => Nicotinate D-ribonucleoside. Nicotinate D-ribonucleotide + H2O <=> Nicotinate D-ribonucleoside + Orthophosphate (R03346, EC 3.1.3.5). Catalysed by 5'/3'-nucleotidase: Smed_1168; 5'-nucleotidase / UDP-sugar diphosphatase: Smed_2690.
* Nicotinate D-ribonucleoside <=> Nicotinate. Nicotinate D-ribonucleoside + Orthophosphate <=> Nicotinate + alpha-D-Ribose 1-phosphate + H+ (R02295, EC 2.4.2.1). Catalysed by purine-nucleoside phosphorylase: Smed_3341.
* Deamino-NAD+ => Nicotinate D-ribonucleotide. Deamino-NAD+ + H2O <=> AMP + Nicotinate D-ribonucleotide (R03004, EC 3.6.1.22, 3.6.1.9). Catalysed by NAD+ diphosphatase: Smed_3430; nucleoside triphosphate diphosphatase: Smed_1097.
* Nicotinamide => Nicotinate. Nicotinamide + H2O <=> Nicotinate + Ammonia (R01268, EC 3.5.1.19). Catalysed by nicotinamidase/pyrazinamidase: Smed_0199.
* NAD+ => Nicotinamide D-ribonucleotide. NAD+ + H2O <=> AMP + Nicotinamide D-ribonucleotide (R00103, EC 3.6.1.22, 3.6.1.9). Catalysed by NAD+ diphosphatase: Smed_3430; nucleoside triphosphate diphosphatase: Smed_1097.
* Nicotinamide D-ribonucleotide <=> NAD+. ATP + Nicotinamide D-ribonucleotide <=> Diphosphate + NAD+ (R00137, EC 2.7.7.18). Catalysed by nicotinate-nucleotide adenylyltransferase: Smed_3012.
* NAD+ => NADP+. ATP + NAD+ <=> ADP + NADP+ (R00104, EC 2.7.1.23). Catalysed by NAD+ kinase: Smed_0963.
* NAD+ <=> NADP+. NADPH + NAD+ <=> NADP+ + NADH (R00112, EC 1.6.1.1). Catalysed by NAD(P) transhydrogenase: Smed_1462.
* NAD+ <=> NADP+. NADPH + NAD+ + H+ <=> NADP+ + NADH + H+ (R13176, EC 7.1.1.1). Catalysed by proton-translocating NAD(P)+ transhydrogenase subunit alpha: Smed_2758, Smed_2759; proton-translocating NAD(P)+ transhydrogenase subunit beta: Smed_2757.
* Nicotinamide D-ribonucleotide => Nicotinate D-ribonucleotide. Nicotinamide D-ribonucleotide + H2O <=> Nicotinate D-ribonucleotide + Ammonia (R02322, EC 3.5.1.42). Catalysed by nicotinamide-nucleotide amidase: Smed_1086.
* Nicotinamide D-ribonucleotide => Nicotinamide-beta-riboside. Nicotinamide D-ribonucleotide + H2O <=> Nicotinamide-beta-riboside + Orthophosphate (R02323, EC 3.1.3.5). Catalysed by 5'/3'-nucleotidase: Smed_1168; 5'-nucleotidase / UDP-sugar diphosphatase: Smed_2690.
* Nicotinamide-beta-riboside <=> Nicotinamide. Nicotinamide-beta-riboside + Orthophosphate <=> Nicotinamide + alpha-D-Ribose 1-phosphate (R02294, EC 2.4.2.1). Catalysed by purine-nucleoside phosphorylase: Smed_3341.

## Compounds on the reference map, across all species
NAD+; NADP+; Pyruvate; Succinate; L-Aspartate; Glycerone phosphate; Fumarate; Nicotinamide; Propanoate; Succinate semialdehyde; Nicotinate; 4-Aminobutanoate; Nicotinamide D-ribonucleotide; Nicotine; Deamino-NAD+; 2,3-Dimethylmaleate; 6-Hydroxynicotinate; (S)-6-Hydroxynicotine; 2,5-Dihydroxypyridine; Nicotinate D-ribonucleotide; 6-Hydroxypseudooxynicotine; Maleic acid; Maleamate; Methylitaconate; 1-Methylnicotinamide; 2-Methyleneglutarate; (R)-6-Hydroxynicotine; 2,6-Dihydroxypyridine; Nicotinamide-beta-riboside; 2,3,6-Trihydroxypyridine; (2R,3S)-2,3-Dimethylmalate; Quinolinate; 6-Oxo-1,4,5,6-tetrahydronicotinate; Nicotinurate; Iminoaspartate; Nicotinate D-ribonucleoside; N1-Methyl-2-pyridone-5-carboxamide; N1-Methyl-4-pyridone-5-carboxamide; 1-Methylpyrrolinium; 2,6-Dihydroxynicotinate; 2,6-Dihydroxypseudooxynicotine; 4-Methylaminobutyrate; 2,6-Dihydroxy-N-methylmyosmine; Blue pigment; 2-Formylglutarate; (R)-Nicotine; (S)-2-(Hydroxymethyl)glutarate; N-Formylmaleamic acid; 4-Oxo-1-(3-pyridyl)-1-butanone; 3-Succinoylpyridine; 6-Hydroxy-3-succinoylpyridine; Pseudooxynicotine; 3,3'-Bipyridine-2,2',5,5',6,6'-hexol; 5-(N-Methyl-4,5-dihydro-1H-pyrrol-2-yl)pyridin-2-ol; N-Methylmyosmine

## Modules complete in this genome
* NAD biosynthesis, aspartate => quinolinate => NAD (M00115)

## Related pathways
* Citrate cycle (TCA cycle); Alanine, aspartate and glutamate metabolism; Tryptophan metabolism; Pyruvate metabolism; C5-Branched dibasic acid metabolism
